MapMan bin: Lipid metabolism > lipid A biosynthesis > lipid-A-disaccharide synthase (LpxB)
Species: Sequoiadendron giganteum
Database: MapMan bin assignment (PLAZA 5.0)
Identifier: 5.6.4
Parent bin: Lipid metabolism > lipid A biosynthesis

Genes assigned to this bin (1):
- SEGI_21918
